# Pentose phosphate pathway - Microbulbifer bruguierae
KEGG pathway mbrg00030
Organism: Microbulbifer bruguierae (Prokaryotes > Bacteria > other Gammaproteobacteria > Microbulbifer)
Projected from a reference pathway through KEGG orthologs, so not all of it need apply to this organism.
Class: Metabolism > Carbohydrate metabolism

## Pentose phosphate pathway (Pentose phosphate cycle) (module M00004, complete in this genome)
1. beta-D-Glucose 6-phosphate => D-Glucono-1,5-lactone 6-phosphate. beta-D-Glucose 6-phosphate + NADP+ <=> D-Glucono-1,5-lactone 6-phosphate + NADPH + H+ (R02736, EC 1.1.1.363, 1.1.1.49). Catalysed by glucose-6-phosphate 1-dehydrogenase: zwf (PVT68_16900). Alternatively: beta-D-Glucose 6-phosphate + NAD+ <=> D-Glucono-1,5-lactone 6-phosphate + NADH + H+ (R10907, EC 1.1.1.363). Catalysed by glucose-6-phosphate 1-dehydrogenase: zwf.
2. D-Glucono-1,5-lactone 6-phosphate => 6-Phospho-D-gluconate. D-Glucono-1,5-lactone 6-phosphate + H2O <=> 6-Phospho-D-gluconate (R02035, EC 3.1.1.31). Catalysed by 6-phosphogluconolactonase: pgl (PVT68_16905).
3. 6-Phospho-D-gluconate => D-Ribulose 5-phosphate. 6-Phospho-D-gluconate + NADP+ <=> D-Ribulose 5-phosphate + CO2 + NADPH + H+ (R01528, EC 1.1.1.44). Catalysed by 6-phosphogluconate dehydrogenase: gndA (PVT68_00165). Alternatively: 6-Phospho-D-gluconate + NAD+ <=> D-Ribulose 5-phosphate + CO2 + NADH + H+ (R10221, EC 1.1.1.343). Catalysed by 6-phosphogluconate dehydrogenase: gndA.
4. D-Ribulose 5-phosphate <=> D-Xylulose 5-phosphate (R01529, EC 5.1.3.1). Catalysed by ribulose-phosphate 3-epimerase: rpe (PVT68_13825).
5. From the product of step 3: D-Ribulose 5-phosphate <=> D-Ribose 5-phosphate. D-Ribose 5-phosphate <=> D-Ribulose 5-phosphate (R01056, EC 5.3.1.6). Catalysed by ribose 5-phosphate isomerase A: rpiA (PVT68_14270); ribose 5-phosphate isomerase B: PVT68_06755.
6. D-Ribose 5-phosphate + D-Xylulose 5-phosphate <=> Sedoheptulose 7-phosphate + D-Glyceraldehyde 3-phosphate. Sedoheptulose 7-phosphate + D-Glyceraldehyde 3-phosphate <=> D-Ribose 5-phosphate + D-Xylulose 5-phosphate (R01641, EC 2.2.1.1). Catalysed by transketolase: tkt (PVT68_13270).
7. Sedoheptulose 7-phosphate + D-Glyceraldehyde 3-phosphate <=> D-Erythrose 4-phosphate + D-Fructose 6-phosphate (R08575, EC 2.2.1.2). Catalysed by transaldolase: tal (PVT68_13555), tal (PVT68_16635).
8. D-Erythrose 4-phosphate + D-Xylulose 5-phosphate <=> D-Fructose 6-phosphate + D-Glyceraldehyde 3-phosphate. D-Fructose 6-phosphate + D-Glyceraldehyde 3-phosphate <=> D-Erythrose 4-phosphate + D-Xylulose 5-phosphate (R01067, EC 2.2.1.1). Catalysed by transketolase: tkt.
9. D-Fructose 6-phosphate <=> alpha-D-Glucose 6-phosphate. alpha-D-Glucose 6-phosphate <=> D-Fructose 6-phosphate (R13199, EC 5.3.1.9). Catalysed by glucose-6-phosphate isomerase: pgi (PVT68_04420).
10. alpha-D-Glucose 6-phosphate <=> beta-D-Glucose 6-phosphate (R02739, EC 5.3.1.9). Catalysed by glucose-6-phosphate isomerase: pgi.

## Entner-Doudoroff pathway, glucose-6P => glyceraldehyde-3P + pyruvate (module M00008, complete in this genome)
1. beta-D-Glucose 6-phosphate => D-Glucono-1,5-lactone 6-phosphate. Reaction R02736 (zwf), as in step 1 of module M00004.
2. D-Glucono-1,5-lactone 6-phosphate => 6-Phospho-D-gluconate. Reaction R02035 (pgl), as in step 2 of module M00004.
3. 6-Phospho-D-gluconate => 2-Dehydro-3-deoxy-6-phospho-D-gluconate. 6-Phospho-D-gluconate <=> 2-Dehydro-3-deoxy-6-phospho-D-gluconate + H2O (R02036, EC 4.2.1.12). Catalysed by phosphogluconate dehydratase: edd (PVT68_16895).
4. 2-Dehydro-3-deoxy-6-phospho-D-gluconate <=> D-Glyceraldehyde 3-phosphate + Pyruvate (R05605, EC 4.1.2.14). Catalysed by 2-dehydro-3-deoxyphosphogluconate aldolase / (4S)-4-hydroxy-2-oxoglutarate aldolase: PVT68_16910.

## Formaldehyde assimilation, ribulose monophosphate pathway (module M00345, partly present)
1. D-Ribulose 5-phosphate + Formaldehyde <=> D-arabino-Hex-3-ulose 6-phosphate. Reaction R05338. No gene is listed for this step.
2. D-arabino-Hex-3-ulose 6-phosphate <=> D-Fructose 6-phosphate. Reaction R05339. No gene is listed for this step.
3. D-Fructose 6-phosphate => D-Fructose 1,6-bisphosphate. ATP + D-Fructose 6-phosphate <=> ADP + D-Fructose 1,6-bisphosphate (R00756, EC 2.7.1.11). Catalysed by 6-phosphofructokinase 2: PVT68_02120; ATP-dependent phosphofructokinase / diphosphate-dependent phosphofructokinase: PVT68_06745.
4. D-Fructose 1,6-bisphosphate <=> D-Glyceraldehyde 3-phosphate. D-Fructose 1,6-bisphosphate <=> Glycerone phosphate + D-Glyceraldehyde 3-phosphate (R01068, EC 4.1.2.13). Catalysed by fructose-bisphosphate aldolase, class II: fba (PVT68_09560).

## Further reactions
* D-Ribose 5-phosphate <=> 5-Phospho-alpha-D-ribose 1-diphosphate. ATP + D-Ribose 5-phosphate <=> AMP + 5-Phospho-alpha-D-ribose 1-diphosphate (R01049, EC 2.7.6.1). Catalysed by ribose-phosphate pyrophosphokinase: PVT68_16975.
* 2-Dehydro-3-deoxy-D-gluconate => 2-Dehydro-3-deoxy-6-phospho-D-gluconate. ATP + 2-Dehydro-3-deoxy-D-gluconate <=> ADP + 2-Dehydro-3-deoxy-6-phospho-D-gluconate (R01541, EC 2.7.1.45). Catalysed by 2-dehydro-3-deoxygluconokinase: PVT68_13465, PVT68_15540.
* D-Fructose 6-phosphate <=> D-Fructose 1,6-bisphosphate. Diphosphate + D-Fructose 6-phosphate <=> Orthophosphate + D-Fructose 1,6-bisphosphate (R00764, EC 2.7.1.90). Catalysed by ATP-dependent phosphofructokinase / diphosphate-dependent phosphofructokinase: PVT68_06745.
* alpha-D-Glucose 6-phosphate <=> beta-D-Fructose 6-phosphate (R02740, EC 5.3.1.9). Catalysed by glucose-6-phosphate isomerase: pgi.
* D-Glycerate => 2-Phospho-D-glycerate. D-Glycerate + ATP <=> 2-Phospho-D-glycerate + ADP (R08572, EC 2.7.1.165). Catalysed by glycerate 2-kinase: PVT68_16320.
* alpha-D-Ribose 1-phosphate <=> D-Ribose 5-phosphate (R01057, EC 5.4.2.2). Catalysed by phosphomannomutase / phosphoglucomutase: PVT68_11940.

## Modules complete in this genome
* Glucuronate degradation, glucuronate => pyruvate + glyceraldehyde-3P (M00061)
* Pentose phosphate pathway (Pentose phosphate cycle) (M00004)
* PRPP biosynthesis, ribose-5P => PRPP (M00005)
* Pentose phosphate pathway, oxidative phase, glucose-6P => ribulose-5P (M00006)
* Pentose phosphate pathway, non-oxidative phase, fructose-6P => ribose-5P (M00007)
* Entner-Doudoroff pathway, glucose-6P => glyceraldehyde-3P + pyruvate (M00008)
